A KEGG organism pathway
Organism: Ensifer sp. PDNC004 (Prokaryotes > Bacteria > Alphaproteobacteria > Ensifer)
Genes are placed on KEGG's reference pathway by orthology. The organism may not use every step.

## Reaction sequence 1
1. D-Galactonate => 2-Dehydro-3-deoxy-D-galactonate. D-Galactonate <=> 2-Dehydro-3-deoxy-D-galactonate + H2O (R03033, EC 4.2.1.6). Catalysed by galactonate dehydratase: dgoD (JVX98_29460).
2. 2-Dehydro-3-deoxy-D-galactonate => 2-Dehydro-3-deoxy-6-phospho-D-galactonate. ATP + 2-Dehydro-3-deoxy-D-galactonate <=> ADP + 2-Dehydro-3-deoxy-6-phospho-D-galactonate (R03387, EC 2.7.1.58). Catalysed by 2-dehydro-3-deoxygalactonokinase: JVX98_18200.
3. 2-Dehydro-3-deoxy-6-phospho-D-galactonate => D-Glyceraldehyde 3-phosphate. 2-Dehydro-3-deoxy-6-phospho-D-galactonate <=> Pyruvate + D-Glyceraldehyde 3-phosphate (R01064, EC 4.1.2.21). Catalysed by 2-dehydro-3-deoxyphosphogalactonate aldolase: JVX98_18205.
4. D-Glyceraldehyde 3-phosphate => 3-Phospho-D-glyceroyl phosphate. D-Glyceraldehyde 3-phosphate + Orthophosphate + NAD+ <=> 3-Phospho-D-glyceroyl phosphate + NADH + H+ (R01061, EC 1.2.1.12). Catalysed by glyceraldehyde 3-phosphate dehydrogenase (phosphorylating): gap (JVX98_25380).
5. 3-Phospho-D-glyceroyl phosphate => 3-Phospho-D-glycerate. ATP + 3-Phospho-D-glycerate <=> ADP + 3-Phospho-D-glyceroyl phosphate (R01512, EC 2.7.2.3). Catalysed by phosphoglycerate kinase: JVX98_25370.

## Reaction sequence 2
1. UDP-glucose <=> UDP-alpha-D-galactose (R00291, EC 5.1.3.2). Catalysed by UDP-glucose 4-epimerase: galE (JVX98_00030), JVX98_07395.
2. UDP-alpha-D-galactose <=> UDP-alpha-D-galactofuranose (R00505, EC 5.4.99.9). Catalysed by UDP-galactopyranose mutase: glf (JVX98_07580).

## Further reactions
  D-Galactose <=> alpha-D-Galactose (R10619, EC 5.1.3.3). Catalysed by aldose 1-epimerase: JVX98_23400, JVX98_29435.
  Galactitol => D-Tagatose. Galactitol + NAD+ <=> D-Tagatose + NADH + H+ (R02928, EC 1.1.1.16). Catalysed by galactitol 2-dehydrogenase / sorbitol dehydrogenase: JVX98_26785.
  D-Tagatose <=> D-Tagatose 6-phosphate. ATP + D-Tagatose <=> ADP + D-Tagatose 6-phosphate (R02927, EC 2.7.1.101). Catalysed by tagatose kinase: JVX98_05865.
  D-Tagatose 6-phosphate <=> D-Tagatose 1,6-bisphosphate. D-Tagatose 6-phosphate + ATP <=> D-Tagatose 1,6-bisphosphate + ADP (R03236, EC 2.7.1.11). Catalysed by 6-phosphofructokinase 2: JVX98_31070.
  D-Tagatose 6-phosphate <=> D-Tagatose 1,6-bisphosphate. CTP + D-Tagatose 6-phosphate <=> CDP + D-Tagatose 1,6-bisphosphate (R03237, EC 2.7.1.11). Catalysed by 6-phosphofructokinase 2: JVX98_31070.
  D-Tagatose 6-phosphate <=> D-Tagatose 1,6-bisphosphate. UTP + D-Tagatose 6-phosphate <=> UDP + D-Tagatose 1,6-bisphosphate (R03238, EC 2.7.1.11). Catalysed by 6-phosphofructokinase 2: JVX98_31070.
  D-Tagatose 6-phosphate <=> D-Tagatose 1,6-bisphosphate. ITP + D-Tagatose 6-phosphate <=> IDP + D-Tagatose 1,6-bisphosphate (R03239, EC 2.7.1.11). Catalysed by 6-phosphofructokinase 2: JVX98_31070.
  D-Tagatose 6-phosphate <=> D-Fructose 6-phosphate (R11623, EC 5.1.3.40). Catalysed by D-tagatose 6-phosphate 4-epimerase: JVX98_05860.
  D-Galactose => D-Galactono-1,4-lactone. D-Galactose + NAD+ <=> D-Galactono-1,4-lactone + NADH + H+ (R01094, EC 1.1.1.48). Catalysed by D-galactose 1-dehydrogenase: JVX98_16185; galactose dehydrogenase: JVX98_18195.
  D-Galactose => D-Galactono-1,4-lactone. D-Galactose + NADP+ <=> D-Galactono-1,4-lactone + NADPH + H+ (R01097, EC 1.1.1.120, 1.1.1.48). Catalysed by D-galactose 1-dehydrogenase: JVX98_16185; galactose dehydrogenase: JVX98_18195.
  Lactose => alpha-D-Glucose + D-Galactose. Lactose + H2O <=> alpha-D-Glucose + D-Galactose (R01678, EC 3.2.1.23). Catalysed by beta-galactosidase: JVX98_03355.
  alpha-D-Glucose <=> alpha-D-Glucose 6-phosphate. ATP + alpha-D-Glucose <=> ADP + alpha-D-Glucose 6-phosphate (R01786, EC 2.7.1.2). Catalysed by glucokinase: JVX98_21960, JVX98_31130; glucokinase: JVX98_05325.
  Galactan => D-Galactose. Galactan + H2O <=> D-Galactose + Galactan (R01105, EC 3.2.1.23). Catalysed by beta-galactosidase: JVX98_03355; beta-galactosidase: JVX98_06505.
  alpha-D-Galactosyl-(1->3)-1D-myo-inositol <=> D-Galactose + myo-Inositol. alpha-D-Galactosyl-(1->3)-1D-myo-inositol + H2O <=> myo-Inositol + D-Galactose (R01194, EC 3.2.1.22). Catalysed by alpha-galactosidase: JVX98_05520, JVX98_05545.
  Raffinose => Sucrose. Raffinose + H2O <=> D-Galactose + Sucrose (R01103, EC 3.2.1.22). Catalysed by alpha-galactosidase: JVX98_05520, JVX98_05545.
  Sucrose => D-Glucose + D-Fructose. Sucrose + H2O <=> D-Fructose + D-Glucose (R00801, EC 3.2.1.20). Catalysed by alpha-glucosidase: JVX98_18845, JVX98_27500.
  Melibiose => D-Galactose + D-Glucose. Melibiose + H2O <=> D-Galactose + D-Glucose (R01101, EC 3.2.1.22). Catalysed by alpha-galactosidase: JVX98_05520, JVX98_05545.
  Stachyose => D-Galactose + Raffinose. Stachyose + H2O <=> Raffinose + D-Galactose (R03634, EC 3.2.1.22). Catalysed by alpha-galactosidase: JVX98_05520, JVX98_05545.
  D-Gal alpha 1->6D-Gal alpha 1->6D-Glucose => Melibiose + D-Galactose. D-Gal alpha 1->6D-Gal alpha 1->6D-Glucose + H2O <=> D-Galactose + Melibiose (R05549, EC 3.2.1.22). Catalysed by alpha-galactosidase: JVX98_05520, JVX98_05545.
  D-Glucose 1-phosphate <=> UDP-glucose. UTP + D-Glucose 1-phosphate <=> Diphosphate + UDP-glucose (R00289, EC 2.7.7.9). Catalysed by UTP--glucose-1-phosphate uridylyltransferase: galU (JVX98_07745), JVX98_07850, galU (JVX98_25110).
  D-Glucose 1-phosphate <=> alpha-D-Glucose 6-phosphate (R00959, EC 5.4.2.2). Catalysed by phosphoglucomutase: JVX98_24915.
  3-beta-D-Galactosyl-sn-glycerol <=> Glycerol + D-Galactose. 3-beta-D-Galactosyl-sn-glycerol + H2O <=> D-Galactose + Glycerol (R01104, EC 3.2.1.22). Catalysed by alpha-galactosidase: JVX98_05520, JVX98_05545.
  Epimelibiose <=> D-Mannose + D-Galactose. Epimelibiose + H2O <=> D-Mannose + D-Galactose (R01329, EC 3.2.1.22). Catalysed by alpha-galactosidase: JVX98_05520, JVX98_05545.
  Melibiitol <=> D-Sorbitol + D-Galactose. Melibiitol + H2O <=> D-Sorbitol + D-Galactose (R02926, EC 3.2.1.22). Catalysed by alpha-galactosidase: JVX98_05520, JVX98_05545.

Name of this pathway: Galactose metabolism - Ensifer sp. PDNC004
KEGG pathway enp00052
Class: Metabolism > Carbohydrate metabolism

## Modules complete in this genome
  Galactonate degradation, De Ley-Doudoroff pathway, galactonate => glycerate-3P (M00552)
  UDP-Galf biosynthesis, UDP-Glc => UDP-Galf (M01004)
